Gut microbiome atlas model msp_1271: Cysteine and methionine metabolism
Organism: unclassified Ruminococcus (metagenomic species pangenome msp_1271)
13 reactions.
The model file names no subsystems; reactions are grouped by the subsystem or pathway that their identifiers have in BiGG, VMH, KEGG or MetaCyc, so a group may be only a fragment of its pathway.

1. S-Adenosyl-L-homocysteine homocysteinylribohydrolase (rxn00143), EC 3.2.2.9
   H2O + S-Adenosyl-homocysteine ⇌ Adenine + S-Ribosylhomocysteine  (cytosol)

2. Methylthioadenosine methylthioribohydrolase (rxn01021), EC 3.2.2.16, 3.2.2.9
   H2O + 5-Methylthioadenosine ⇌ Adenine + 5-Methylthio-D-ribose  (cytosol)

3. serine O-acetyltransferase (rxn00423), EC 2.3.1.30
   Acetyl-CoA + L-Serine → CoA + O-Acetyl-L-serine  (cytosol)

4. O3-Acetyl-L-serine acetate-lyase (adding hydrogen sulfide) (rxn00649), EC 2.5.1.47, 2.5.1.65, 4.2.99.8
   H2S + O-Acetyl-L-serine → Acetate + H+ + L-Cysteine  (cytosol)

5. O-Acetyl-L-homoserine succinate-lyase (adding cysteine) (rxn02302), EC 2.5.1.49, 4.2.99.9
   L-Cysteine + O-Acetyl-L-homoserine ⇌ Acetate + Cystathionine  (cytosol)

6. L-Cysteine:oxygen oxidoreductase (rxn00645), EC 1.13.11.20
   O2 + L-Cysteine → H+ + 3-Sulfinoalanine  (cytosol)

7. Acetyl-CoA:L-homoserine O-acetyltransferase (rxn01303), EC 2.3.1.31
   Acetyl-CoA + L-Homoserine → CoA + O-Acetyl-L-homoserine  (cytosol)

8. O-Acetyl-L-homoserine acetate-lyase (adding methanethiol) (rxn00952), EC 2.5.1.49, 4.2.99.8, 4.2.99.10
   H2S + O-Acetyl-L-homoserine → Acetate + H+ + Homocysteine  (cytosol)

9. 5-Methyltetrahydrofolate:L-homocysteine S-methyltransferase (rxn00693), EC 2.1.1.13, 2.1.1.14
   5-Methyltetrahydrofolate + Homocysteine → L-Methionine + Tetrahydrofolate  (cytosol)

10. ATP:L-methione S-adenosyltransferase (rxn00126), EC 2.5.1.6
   H2O + ATP + L-Methionine ⇌ Phosphate + PPi + S-Adenosyl-L-methionine  (cytosol)

11. O-Acetyl-L-homoserine acetate-lyase (adding methanethiol) (rxn06078), EC 2.5.1.49
   H2S2O3 + O-Acetyl-L-homoserine + trdrd → Acetate + Sulfite + Homocysteine + trdox  (cytosol)

12. Succinyl-CoA:L-homoserine O-succinyltransferase (rxn01304), EC 2.3.1.46
   Succinyl-CoA + L-Homoserine → CoA + O-Succinyl-L-homoserine  (cytosol)

13. L-cysteate bisulfite-lyase (deaminating) (rxn07450), EC 4.4.1.25
   H2O + L-Cysteate → NH3 + Pyruvate + Sulfite  (cytosol)